One subsystem of Haecon_GEMv04 (haecon-GEM), a genome-scale metabolic model of Haemonchus contortus: 3575 reactions and 234 genes (part 16 of 16).

reaction | equation | compartment | EC | gene rule | PMID
MAR07808 | dTDP [cytosol] + dUDP [mitochondria] <-> dTDP [mitochondria] + dUDP [cytosol] | several | - | V3C99_009828 | -
MAR07818 | dGDP [cytosol] + dTDP [mitochondria] <-> dGDP [mitochondria] + dTDP [cytosol] | several | - | V3C99_009828 | -
MAR07810 | dGDP [cytosol] + dUDP [mitochondria] <-> dGDP [mitochondria] + dUDP [cytosol] | several | - | V3C99_009828 | -
MAR07824 | dCDP [mitochondria] + dGDP [cytosol] <-> dCDP [cytosol] + dGDP [mitochondria] | several | - | V3C99_009828 | -
MAR07814 | dCDP [cytosol] + dUDP [mitochondria] <-> dCDP [mitochondria] + dUDP [cytosol] | several | - | V3C99_009828 | -
MAR07822 | dCDP [cytosol] + dTDP [mitochondria] <-> dCDP [mitochondria] + dTDP [cytosol] | several | - | V3C99_009828 | -
MAR07830 | dATP [cytosol] + dCDP [mitochondria] -> dATP [mitochondria] + dCDP [cytosol] | several | - | V3C99_009828 | -
MAR07825 | ADP [mitochondria] + dCDP [cytosol] -> ADP [cytosol] + dCDP [mitochondria] | several | - | V3C99_009828 | -
MAR07832 | dCDP [mitochondria] + dUTP [cytosol] -> dCDP [cytosol] + dUTP [mitochondria] | several | - | V3C99_009828 | -
MAR07826 | ATP [mitochondria] + dCDP [cytosol] -> ATP [cytosol] + dCDP [mitochondria] | several | - | V3C99_009828 | -
MAR07840 | dCDP [mitochondria] + dTTP [cytosol] -> dCDP [cytosol] + dTTP [mitochondria] | several | - | V3C99_009828 | -
MAR07841 | dCDP [mitochondria] + dCTP [cytosol] -> dCDP [cytosol] + dCTP [mitochondria] | several | - | V3C99_009828 | -
MAR07852 | dCDP [mitochondria] + dGTP [cytosol] -> dCDP [cytosol] + dGTP [mitochondria] | several | - | V3C99_009828 | -
MAR07815 | ATP [mitochondria] + dTDP [cytosol] -> ATP [cytosol] + dTDP [mitochondria] | several | - | V3C99_009828 | -
MAR07827 | dTDP [mitochondria] + dUTP [cytosol] -> dTDP [cytosol] + dUTP [mitochondria] | several | - | V3C99_009828 | -
MAR07816 | ADP [mitochondria] + dTDP [cytosol] -> ADP [cytosol] + dTDP [mitochondria] | several | - | V3C99_009828 | -
MAR07836 | dTDP [mitochondria] + dTTP [cytosol] -> dTDP [cytosol] + dTTP [mitochondria] | several | - | V3C99_009828 | -
MAR07856 | dTDP [cytosol] <-> dTDP [nucleus] | several | - | - | -
MAR07848 | dATP [cytosol] + dTDP [mitochondria] -> dATP [mitochondria] + dTDP [cytosol] | several | - | V3C99_009828 | -
MAR07850 | dGTP [cytosol] + dTDP [mitochondria] -> dGTP [mitochondria] + dTDP [cytosol] | several | - | V3C99_009828 | -
MAR06334 | ATP [mitochondria] + dUDP [cytosol] -> ATP [cytosol] + dUDP [mitochondria] | several | - | V3C99_009828 | 14598172
MAR07828 | dUDP [mitochondria] + dUTP [cytosol] -> dUDP [cytosol] + dUTP [mitochondria] | several | - | V3C99_009828 | -
MAR06337 | ADP [mitochondria] + dUDP [cytosol] -> ADP [cytosol] + dUDP [mitochondria] | several | - | V3C99_009828 | 14598172
MAR07835 | dTTP [cytosol] + dUDP [mitochondria] -> dTTP [mitochondria] + dUDP [cytosol] | several | - | V3C99_009828 | -
MAR07858 | dUDP [cytosol] <-> dUDP [nucleus] | several | - | - | -
MAR07839 | dATP [cytosol] + dUDP [mitochondria] -> dATP [mitochondria] + dUDP [cytosol] | several | - | V3C99_009828 | -
MAR07842 | dCTP [cytosol] + dUDP [mitochondria] -> dCTP [mitochondria] + dUDP [cytosol] | several | - | V3C99_009828 | -
MAR07849 | dGTP [cytosol] + dUDP [mitochondria] -> dGTP [mitochondria] + dUDP [cytosol] | several | - | V3C99_009828 | -
MAR07829 | dGDP [mitochondria] + dUTP [cytosol] -> dGDP [cytosol] + dUTP [mitochondria] | several | - | V3C99_009828 | -
MAR06333 | ATP [mitochondria] + dGDP [cytosol] -> ATP [cytosol] + dGDP [mitochondria] | several | - | V3C99_009828 | 14598172
MAR07837 | dGDP [mitochondria] + dTTP [cytosol] -> dGDP [cytosol] + dTTP [mitochondria] | several | - | V3C99_009828 | -
MAR06336 | ADP [mitochondria] + dGDP [cytosol] -> ADP [cytosol] + dGDP [mitochondria] | several | - | V3C99_009828 | 14598172
MAR07843 | dCTP [cytosol] + dGDP [mitochondria] -> dCTP [mitochondria] + dGDP [cytosol] | several | - | V3C99_009828 | -
MAR07851 | dGDP [mitochondria] + dGTP [cytosol] -> dGDP [cytosol] + dGTP [mitochondria] | several | - | V3C99_009828 | -
MAR07853 | dATP [cytosol] + dGDP [mitochondria] -> dATP [mitochondria] + dGDP [cytosol] | several | - | V3C99_009828 | -
MAR03014 | arachidonyl-CoA [cytosol] + ATP [cytosol] + H2O [cytosol] -> ADP [cytosol] + arachidonyl-CoA [peroxisome] + H+ [cytosol] + Pi [cytosol] | several | - | V3C99_002769 or V3C99_004355 or V3C99_006806 or V3C99_010006 or V3C99_015025 | 18619829
Fatty Acid Intracellular Transport | arachidonyl-CoA [cytosol] <-> arachidonyl-CoA [peroxisome] | several | 2.3.1.21 | - | -
MAR03019 | tetracosanoyl-CoA [cytosol] <-> tetracosanoyl-CoA [peroxisome] | several | - | V3C99_010006 | -
MAR09179 | D-ornithine [cytosol] <-> D-ornithine [peroxisome] | several | - | - | -
Transport of Ornithine, Peroxisomal | D-ornithine [peroxisome] + H+ [cytosol] <-> D-ornithine [cytosol] + H+ [peroxisome] | several | - | - | 12807890
MAR05424 | N-acetylneuraminate [cytosol] <-> N-acetylneuraminate [nucleus] | several | - | - | -
MAR07665 | biotin [cytosol] <-> biotin [nucleus] | several | - | - | -
MAR08894 | GMP [cytosol] <-> GMP [nucleus] | several | - | - | -
MAR07196 | H+ [cytosol] + N-acetylneuraminate [cytosol] <-> H+ [lysosome] + N-acetylneuraminate [lysosome] | several | - | V3C99_017521 | -
MAR07727 | GMP [cytosol] <-> GMP [lysosome] | several | - | - | -
MAR07331 | GMP [cytosol] <-> GMP [Golgi apparatus] | several | - | - | -
MAR07733 | GDP-L-fucose [cytosol] + GMP [Golgi apparatus] <-> GDP-L-fucose [Golgi apparatus] + GMP [cytosol] | several | - | V3C99_008136 | -
MAR01672 | 7alpha-hydroxycholest-4-en-3-one [cytosol] <-> 7alpha-hydroxycholest-4-en-3-one [endoplasmic reticulum] | several | - | - | 12543708
Active Transport | 7alpha-hydroxycholest-4-en-3-one [endoplasmic reticulum] + ATP [endoplasmic reticulum] + H2O [endoplasmic reticulum] -> 7alpha-hydroxycholest-4-en-3-one [cytosol] + ADP [endoplasmic reticulum] + H+ [endoplasmic reticulum] + Pi [endoplasmic reticulum] | several | - | - | 12543708
Transport of 7Alpha-Hydroxycholest-4-En-3-One, Active Transport | 7alpha-hydroxycholest-4-en-3-one [cytosol] + ATP [cytosol] + H2O [cytosol] -> ADP [cytosol] + H+ [cytosol] + Pi [cytosol] + 7alpha-hydroxycholest-4-en-3-one [extracellular] | several | - | V3C99_006669 or V3C99_010198 or V3C99_017265 | 19498215
Transport of 7Alpha-Hydroxycholest-4-En-3-One, Sodium Symport | 7alpha-hydroxycholest-4-en-3-one [cytosol] + Na+ [cytosol] <-> Na+ [extracellular] + 7alpha-hydroxycholest-4-en-3-one [extracellular] | several | - | V3C99_000669 | 19498215
MAR09177 | etiocholanolone [cytosol] <-> etiocholanolone [endoplasmic reticulum] | several | - | - | -
Transport of 3Alpha-Hydroxy-5Beta-Androstan-17-One, Endoplasmatic Reticulum | ATP [cytosol] + etiocholanolone [endoplasmic reticulum] + H2O [cytosol] -> ADP [cytosol] + etiocholanolone [cytosol] + H+ [cytosol] + Pi [cytosol] | several | - | - | 15290871
Transport of 3Alpha-Hydroxy-5Beta-Androstan-17-One, Extracellular | ATP [cytosol] + etiocholanolone [cytosol] + H2O [cytosol] -> ADP [cytosol] + etiocholanolone [extracellular] + H+ [cytosol] + Pi [cytosol] | several | - | V3C99_006669 or V3C99_010198 | 15290871
Fatty Acid Intracellular Transport | eicosanoyl-CoA [cytosol] <-> eicosanoyl-CoA [peroxisome] | several | - | - | -
Biotin Uptake (Antiport) | biotin [extracellular] + H+ [cytosol] -> biotin [cytosol] + H+ [extracellular] | several | - | V3C99_013740 or V3C99_018879 or V3C99_018880 | 14770311, 15623830
Release of Biotin Across the Basolatral Membrane | biotin [cytosol] -> biotin [extracellular] | several | - | - | 1953660, 21749321
Histamine Secretion via Secretory Vesicle (ATP Driven) | ATP [cytosol] + H2O [cytosol] + histamine [cytosol] -> ADP [cytosol] + H+ [cytosol] + histamine [extracellular] + Pi [cytosol] | several | 2.7.1.1 | V3C99_017761 | 12827358, 15383652
Transport of Pristanoyl Coenzyme A, Peroxisomal | Pristanoyl Coenzyme A [peroxisome] <-> Pristanoyl Coenzyme A [cytosol] | several | - | - | -
Transport of Pristanoylcoa from Cytosol to Peroxisomes. | ATP [cytosol] + H2O [cytosol] + Pristanoyl Coenzyme A [cytosol] -> ADP [cytosol] + H+ [cytosol] + Pi [cytosol] + Pristanoyl Coenzyme A [peroxisome] | several | - | V3C99_011624 | 11356164
Fatty Acid Intracellular Transport | stearoyl-CoA [cytosol] <-> stearoyl-CoA [peroxisome] | several | 2.4.99.7 | - | -
Transport of Lignocericyl Coenzyme A from Cytosol to Peroxisome. | ATP [cytosol] + H2O [cytosol] + tetracosanoyl-CoA [cytosol] -> ADP [cytosol] + H+ [cytosol] + Pi [cytosol] + tetracosanoyl-CoA [peroxisome] | several | - | V3C99_010006 | 17039367, 11248239, 18854420
Transport of Stearoyl Coenzyme A from Cytosol to Peroxisomes | ATP [cytosol] + H2O [cytosol] + stearoyl-CoA [cytosol] -> ADP [cytosol] + H+ [cytosol] + Pi [cytosol] + stearoyl-CoA [peroxisome] | several | - | V3C99_010006 | 10856709, 9063439, 11257506
Transport of Glycylproline by the Apical Pept1 Amino Acid Transporters | H+ [extracellular] + Glycylproline [extracellular] -> H+ [cytosol] + Glycylproline [cytosol] | several | - | V3C99_005060 | 7858848, 14965252, 14977407, 10330047
Transport of Glycylproline | Glycylproline [cytosol] <-> Glycylproline [extracellular] | several | - | - | 24870542
Transport of Leucylleucine by the Apical Pept1 Amino Acid Transporters | H+ [extracellular] + Leucylleucine [extracellular] -> H+ [cytosol] + Leucylleucine [cytosol] | several | - | V3C99_005060 | 7858848, 14965252, 14977407, 10330047
Transport of Leucylleucine, Reversible | Leucylleucine [cytosol] <-> Leucylleucine [extracellular] | several | - | - | 24870542
Transport of Prolylglycine by the Apical Pept1 Amino Acid Transporters | H+ [extracellular] + L-Prolinylglycine [extracellular] -> H+ [cytosol] + L-Prolinylglycine [cytosol] | several | - | V3C99_005060 | 7858848, 14965252, 14977407, 10330047
Transport of Prolylglycine | L-Prolinylglycine [cytosol] <-> L-Prolinylglycine [extracellular] | several | - | - | 24870542
Transport of Taurine by Pat1 | H+ [extracellular] + taurine [extracellular] -> H+ [cytosol] + taurine [cytosol] | several | - | V3C99_000117 | 19074966, 18195088, 18400692, 15345686, 17123464, 11416204
Secretion of Taurine | taurine [cytosol] -> taurine [extracellular] | several | - | - | 14992263
Uptake of Arachidate | ATP [cytosol] + CoA [cytosol] + eicosanoate [extracellular] -> AMP [cytosol] + eicosanoyl-CoA [cytosol] + PPi [cytosol] | several | - | - | 10518211, 20086080, 12856180, 26635907
Uptake of Octadecanoate (N-C18:0) | ATP [cytosol] + CoA [cytosol] + stearate [extracellular] -> AMP [cytosol] + PPi [cytosol] + stearoyl-CoA [cytosol] | several | - | - | 10518211, 20086080, 12856180, 26635907
Uptake of Hexadecanoate | ATP [cytosol] + CoA [cytosol] + myristic acid [extracellular] -> AMP [cytosol] + myristoyl-CoA [cytosol] + PPi [cytosol] | several | - | - | 10518211, 20086080, 12856180, 26635907
Arachidonate (N-C18:1) Transport by FATP | arachidonate [extracellular] + ATP [cytosol] + CoA [cytosol] -> AMP [cytosol] + arachidonyl-CoA [cytosol] + PPi [cytosol] | several | - | V3C99_008969 or V3C99_009717 | -
Lignocerate Transport by FATP | ATP [cytosol] + CoA [cytosol] + lignocerate [extracellular] -> AMP [cytosol] + PPi [cytosol] + tetracosanoyl-CoA [cytosol] | several | - | V3C99_008969 or V3C99_009717 | -
Transport of Tetradecanoyl Carnitine, Sodium Symport | Na+ [cytosol] + tetradecenoylcarnitine(5) [cytosol] <-> Na+ [extracellular] + tetradecenoylcarnitine(5) [extracellular] | several | 3.1.1.4 | - | -
Transport of Tetradecanoyl Carnitine | tetradecenoylcarnitine(5) [extracellular] <-> tetradecenoylcarnitine(5) [cytosol] | several | - | - | 19720082
Transport of 12-Hydroperoxyeicosa-5, 8, 10, 14-Tetraenoate, by FATP | 12(S)-HPETE [cytosol] + ATP [cytosol] + H2O [cytosol] -> 12(S)-HPETE [extracellular] + ADP [cytosol] + H+ [cytosol] + Pi [cytosol] | several | 3.1.1.4 | - | 9831619, 5555776, 23104810
Transport of 12-Hydroperoxyeicosa-5, 8, 10, 14-Tetraenoate, by Diffusion | 12(S)-HPETE [extracellular] -> 12(S)-HPETE [cytosol] | several | - | - | 17494091, 17164132, 8593700
Transport of 15(S)-HPETE, Active Transport | 15(S)-HPETE [cytosol] + ATP [cytosol] + H2O [cytosol] -> ADP [cytosol] + H+ [cytosol] + Pi [cytosol] + 15(S)-HPETE [extracellular] | several | 3.1.1.4 | - | 23104810
Transport of 15(S)-HPETE, Diffusion | 15(S)-HPETE [extracellular] -> 15(S)-HPETE [cytosol] | several | - | - | 17494091, 17164132, 8593700
Transport of 5-Amino-4-Oxopentanoate, Proton Symport | 5-aminolevulinate [cytosol] + 2 H+ [cytosol] <-> 2 H+ [extracellular] + 5-aminolevulinate [extracellular] | several | 3.1.1.4 | V3C99_005060 | 19789362
5-Aminolevulinate Transport in via Proton Symport | H+ [extracellular] + 5-aminolevulinate [extracellular] -> 5-aminolevulinate [cytosol] + H+ [cytosol] | several | - | V3C99_000117 or V3C99_005060 | 19789362
Transport of 11, 12-EET, FATP | 11,12-EET [cytosol] + ATP [cytosol] + H2O [cytosol] -> ADP [cytosol] + H+ [cytosol] + Pi [cytosol] + 11,12-EET [extracellular] | several | - | - | 23104810
Transport of 11, 12-EET, Diffusion | 11,12-EET [extracellular] -> 11,12-EET [cytosol] | several | - | - | 17494091, 17164132, 8593700
Transport of 14, 15-EET, Active Transport | 14,15-EET [cytosol] + ATP [cytosol] + H2O [cytosol] -> ADP [cytosol] + H+ [cytosol] + Pi [cytosol] + 14,15-EET [extracellular] | several | - | - | 9831619, 5555776, 23104810
Transport of 14, 15-EET, Diffusion | 14,15-EET [extracellular] -> 14,15-EET [cytosol] | several | - | - | 17494091, 17164132, 8593700
Transport of 12S-HHT, FATP | 12(S)-HHT [cytosol] + ATP [cytosol] + H2O [cytosol] -> ADP [cytosol] + H+ [cytosol] + Pi [cytosol] + 12(S)-HHT [extracellular] | several | - | - | 24653705, 9831619, 5555776, 23104810
Transport of 12S-HHT by Diffusion | 12(S)-HHT [extracellular] -> 12(S)-HHT [cytosol] | several | - | - | 17494091, 17164132, 8593700
Transport of 15-Hydroxy- (8Z, 11Z, 13E)-Eicosatrienoate, Active Transport | 15(S)-HETrE [cytosol] + ATP [cytosol] + H2O [cytosol] -> ADP [cytosol] + H+ [cytosol] + Pi [cytosol] + 15(S)-HETrE [extracellular] | several | - | - | 24653705, 9831619, 5555776, 23104810
Transport of 15-Hydroxy- (8Z, 11Z, 13E)-Eicosatrienoate, Active | ATP [cytosol] + H2O [cytosol] + 15(S)-HETrE [extracellular] -> 15(S)-HETrE [cytosol] + ADP [cytosol] + H+ [cytosol] + Pi [cytosol] | several | - | V3C99_008969 or V3C99_009717 | 16868315, 17901542, 16357361, 17495600
Transport of 15(S)-HEPE, Active Transport | 15(S)-HEPE [cytosol] + ATP [cytosol] + H2O [cytosol] -> ADP [cytosol] + H+ [cytosol] + Pi [cytosol] + 15(S)-HEPE [extracellular] | several | - | - | 24653705, 9831619, 5555776, 23104810
Transport of 15(S)-HEPE, Diffusion | 15(S)-HEPE [extracellular] -> 15(S)-HEPE [cytosol] | several | - | - | 17494091, 17164132, 8593700
Transport of 14, 15-DIHETE, Active Transport | 14,15-DiHETE [cytosol] + ATP [cytosol] + H2O [cytosol] -> ADP [cytosol] + H+ [cytosol] + Pi [cytosol] + 14,15-DiHETE [extracellular] | several | - | - | 24653705, 9831619, 5555776, 23104810
Transport of 14, 15-DIHETE, Diffusion | 14,15-DiHETE [extracellular] -> 14,15-DiHETE [cytosol] | several | - | - | 17494091, 17164132, 8593700
Transport of L-Normetanephrine | normetanephrine [extracellular] <-> normetanephrine [cytosol] | several | - | - | 24870542
L-Normetanephrine Seceretion via Secretory Vesicle (ATP Driven) | 2 ATP [cytosol] + 2 H2O [cytosol] + 3 normetanephrine [cytosol] -> 2 ADP [cytosol] + 2 H+ [cytosol] + 2 Pi [cytosol] + 3 normetanephrine [extracellular] | several | - | - | 21749716
N-Acetylneuraminate Proton Symport | H+ [extracellular] + N-acetylneuraminate [extracellular] -> H+ [cytosol] + N-acetylneuraminate [cytosol] | several | 3.1.4.12 | - | 21749716
N-Acetylneuraminate Export | N-acetylneuraminate [cytosol] -> N-acetylneuraminate [extracellular] | several | - | - | 25901891
Transport of 11-Cis-Eicosenoate, Active | ATP [cytosol] + cis-gondoic acid [extracellular] + H2O [cytosol] -> ADP [cytosol] + cis-gondoic acid [cytosol] + H+ [cytosol] + Pi [cytosol] | several | - | V3C99_008969 or V3C99_009717 | 16868315, 17901542, 16357361, 17495600
Transport of 15-Tetracosenoate, Diffusion | ATP [cytosol] + H2O [cytosol] + nervonic acid [extracellular] -> ADP [cytosol] + H+ [cytosol] + nervonic acid [cytosol] + Pi [cytosol] | several | - | V3C99_008969 or V3C99_009717 | 16868315, 17901542, 16357361, 17495600
Transport of 1-Docosahexenoylglycerophosphocholine (Delta 4, 7, 10, 13, 16, 19), Sn1-Lpc (22:6) | ATP [cytosol] + H2O [cytosol] + 1-Docosahexenoylglycerophosphocholine (Delta 4, 7, 10, 13, 16, 19), Sn1-Lpc (22:6) [cytosol] -> ADP [cytosol] + H+ [cytosol] + Pi [cytosol] + 1-Docosahexenoylglycerophosphocholine (Delta 4, 7, 10, 13, 16, 19), Sn1-Lpc (22:6) [extracellular] | several | 3.6.3.44, 3.6.3.1 | V3C99_001060 or V3C99_006669 or V3C99_008684 or V3C99_010198 | 9070263, 11355874, 25947375
Transport of 1-Docosahexenoylglycerophosphocholine (Delta 4, 7, 10, 13, 16, 19), Sn1-Lpc (22:6), Vescicular | 1-Docosahexenoylglycerophosphocholine (Delta 4, 7, 10, 13, 16, 19), Sn1-Lpc (22:6) [extracellular] -> 1-Docosahexenoylglycerophosphocholine (Delta 4, 7, 10, 13, 16, 19), Sn1-Lpc (22:6) [cytosol] | several | 3.6.3.44, 3.6.3.1 | - | 10856719
Transport of 2-Linoleoylglycerophosphocholine | ATP [cytosol] + H2O [cytosol] + 2-Linoleoylglycerophosphocholine [cytosol] -> ADP [cytosol] + H+ [cytosol] + Pi [cytosol] + 2-Linoleoylglycerophosphocholine [extracellular] | several | 3.6.3.44, 3.6.3.1 | V3C99_001060 or V3C99_006669 or V3C99_008684 or V3C99_010198 | 9070263, 11355874, 25947375
Transport of 2-Linoleoylglycerophosphocholine, Vescicular | 2-Linoleoylglycerophosphocholine [extracellular] -> 2-Linoleoylglycerophosphocholine [cytosol] | several | - | - | 10856719
Transport of 2-Oleoylglycerophosphocholine | ATP [cytosol] + H2O [cytosol] + 2-Oleoylglycerophosphocholine [cytosol] -> ADP [cytosol] + H+ [cytosol] + Pi [cytosol] + 2-Oleoylglycerophosphocholine [extracellular] | several | 3.6.3.44, 3.6.3.1 | V3C99_001060 or V3C99_006669 or V3C99_008684 or V3C99_010198 | 9070263, 11355874, 25947375
Transport of 2-Oleoylglycerophosphocholine, Vescicular | 2-Oleoylglycerophosphocholine [extracellular] -> 2-Oleoylglycerophosphocholine [cytosol] | several | - | - | 10856719
Transport of 2-Stearoylglycerophosphocholine | ATP [cytosol] + H2O [cytosol] + 2-Stearoylglycerophosphocholine [cytosol] -> ADP [cytosol] + H+ [cytosol] + Pi [cytosol] + 2-Stearoylglycerophosphocholine [extracellular] | several | 3.6.3.44, 3.6.3.1 | V3C99_001060 or V3C99_006669 or V3C99_008684 or V3C99_010198 | 9070263, 11355874, 25947375
Transport of 2-Stearoylglycerophosphocholine, Vescicular | 2-Stearoylglycerophosphocholine [extracellular] -> 2-Stearoylglycerophosphocholine [cytosol] | several | - | - | 10856719
Transport of 1-Arachidonoyl-Glycero-3-Phosphocholine | ATP [cytosol] + H2O [cytosol] + 1-Arachidonoyl-Glycero-3-Phosphocholine [cytosol] -> ADP [cytosol] + H+ [cytosol] + Pi [cytosol] + 1-Arachidonoyl-Glycero-3-Phosphocholine [extracellular] | several | 3.6.3.44, 3.6.3.1 | V3C99_001060 or V3C99_006669 or V3C99_008684 or V3C99_010198 | 9070263, 11355874, 25947375
Transport of 1-Arachidonoyl-Glycero-3-Phosphocholine, Vescicular | 1-Arachidonoyl-Glycero-3-Phosphocholine [extracellular] -> 1-Arachidonoyl-Glycero-3-Phosphocholine [cytosol] | several | - | - | 10856719
Transport of 1-Docosahexaenoylglycerophosphocholine | ATP [cytosol] + H2O [cytosol] + 1-Docosahexaenoylglycerophosphocholine [cytosol] -> ADP [cytosol] + H+ [cytosol] + Pi [cytosol] + 1-Docosahexaenoylglycerophosphocholine [extracellular] | several | 3.6.3.44, 3.6.3.1 | V3C99_001060 or V3C99_006669 or V3C99_008684 or V3C99_010198 | 9070263, 11355874, 25947375
Transport of 1-Docosahexaenoylglycerophosphocholine, Vescicular | 1-Docosahexaenoylglycerophosphocholine [extracellular] -> 1-Docosahexaenoylglycerophosphocholine [cytosol] | several | - | - | 10856719
Transport of 1-Eicosadienoylglycerophosphocholine (Delta 11, 14) | ATP [cytosol] + H2O [cytosol] + 1-Eicosadienoylglycerophosphocholine (Delta 11,14) [cytosol] -> ADP [cytosol] + H+ [cytosol] + Pi [cytosol] + 1-Eicosadienoylglycerophosphocholine (Delta 11,14) [extracellular] | several | 3.6.3.44, 3.6.3.1 | V3C99_001060 or V3C99_006669 or V3C99_008684 or V3C99_010198 | 9070263, 11355874, 25947375
Transport of 1-Eicosadienoylglycerophosphocholine (Delta 11, 14), Vescicular | 1-Eicosadienoylglycerophosphocholine (Delta 11,14) [extracellular] -> 1-Eicosadienoylglycerophosphocholine (Delta 11,14) [cytosol] | several | - | - | 10856719
Transport of 1-Eicosatrienoylglycerophosphocholine (Delta 11, 14, 17) | ATP [cytosol] + H2O [cytosol] + 1-Eicosatrienoylglycerophosphocholine (Delta 11, 14, 17) [cytosol] -> ADP [cytosol] + H+ [cytosol] + Pi [cytosol] + 1-Eicosatrienoylglycerophosphocholine (Delta 11, 14, 17) [extracellular] | several | 3.6.3.44, 3.6.3.1 | V3C99_001060 or V3C99_006669 or V3C99_008684 or V3C99_010198 | 9070263, 11355874, 25947375
Transport of 1-Eicosatrienoylglycerophosphocholine (Delta 11, 14, 17), Vescicular | 1-Eicosatrienoylglycerophosphocholine (Delta 11, 14, 17) [extracellular] -> 1-Eicosatrienoylglycerophosphocholine (Delta 11, 14, 17) [cytosol] | several | - | - | 10856719
Transport of 1-Heptadecanoylglycerophosphocholine | ATP [cytosol] + H2O [cytosol] + 1-Heptadecanoylglycerophosphocholine [cytosol] -> ADP [cytosol] + H+ [cytosol] + Pi [cytosol] + 1-Heptadecanoylglycerophosphocholine [extracellular] | several | 3.6.3.44, 3.6.3.1 | V3C99_001060 or V3C99_006669 or V3C99_008684 or V3C99_010198 | 9070263, 11355874, 25947375
Transport of 1-Heptadecanoylglycerophosphocholine, Vescicular | 1-Heptadecanoylglycerophosphocholine [extracellular] -> 1-Heptadecanoylglycerophosphocholine [cytosol] | several | - | - | 10856719
Transport of 1-Linoleoylglycerophosphocholine (Delta 9, 12) | ATP [cytosol] + H2O [cytosol] + 1-Linoleoylglycerophosphocholine (Delta 9,12) [cytosol] -> ADP [cytosol] + H+ [cytosol] + Pi [cytosol] + 1-Linoleoylglycerophosphocholine (Delta 9,12) [extracellular] | several | 3.6.3.44, 3.6.3.1 | V3C99_001060 or V3C99_006669 or V3C99_008684 or V3C99_010198 | 9070263, 11355874, 25947375
Transport of 1-Linoleoylglycerophosphocholine (Delta 9, 12), Vescicular | 1-Linoleoylglycerophosphocholine (Delta 9,12) [extracellular] -> 1-Linoleoylglycerophosphocholine (Delta 9,12) [cytosol] | several | 3.6.3.44, 3.6.3.1 | - | 10856719
Transport of 1-Myristoylglycerophosphocholine | ATP [cytosol] + H2O [cytosol] + 1-Myristoylglycerophosphocholine [cytosol] -> ADP [cytosol] + H+ [cytosol] + Pi [cytosol] + 1-Myristoylglycerophosphocholine [extracellular] | several | 3.6.3.44, 3.6.3.1 | V3C99_001060 or V3C99_006669 or V3C99_008684 or V3C99_010198 | 9070263, 11355874, 25947375
Transport of 1-Myristoylglycerophosphocholine, Vescicular | 1-Myristoylglycerophosphocholine [extracellular] -> 1-Myristoylglycerophosphocholine [cytosol] | several | - | - | 10856719
Transport of 1-Pentadecanoylglycerophosphocholine, Sn1-Lpc (15:0) | ATP [cytosol] + H2O [cytosol] + 1-Pentadecanoylglycerophosphocholine, Sn1-Lpc (15:0) [cytosol] -> ADP [cytosol] + H+ [cytosol] + Pi [cytosol] + 1-Pentadecanoylglycerophosphocholine, Sn1-Lpc (15:0) [extracellular] | several | 3.6.3.44, 3.6.3.1 | V3C99_001060 or V3C99_006669 or V3C99_008684 or V3C99_010198 | 9070263, 11355874, 25947375
Transport of 1-Pentadecanoylglycerophosphocholine, Sn1-Lpc (15:0), Vescicular | 1-Pentadecanoylglycerophosphocholine, Sn1-Lpc (15:0) [extracellular] -> 1-Pentadecanoylglycerophosphocholine, Sn1-Lpc (15:0) [cytosol] | several | - | - | 10856719
Transport of 1-Octadeca-Trienoylglycerophosphocholine, Sn1-Lpc (18:3, Delta 9, 12, 15) | ATP [cytosol] + H2O [cytosol] + 1-Octadeca-Trienoylglycerophosphocholine, Sn1-Lpc (18:3, Delta 9, 12, 15) [cytosol] -> ADP [cytosol] + H+ [cytosol] + Pi [cytosol] + 1-Octadeca-Trienoylglycerophosphocholine, Sn1-Lpc (18:3, Delta 9, 12, 15) [extracellular] | several | 3.6.3.44, 3.6.3.1 | V3C99_001060 or V3C99_006669 or V3C99_008684 or V3C99_010198 | 9070263, 11355874, 25947375
Transport of 1-Octadeca-Trienoylglycerophosphocholine, Sn1-Lpc (18:3, Delta 9, 12, 15), Vescicular | 1-Octadeca-Trienoylglycerophosphocholine, Sn1-Lpc (18:3, Delta 9, 12, 15) [extracellular] -> 1-Octadeca-Trienoylglycerophosphocholine, Sn1-Lpc (18:3, Delta 9, 12, 15) [cytosol] | several | - | - | 10856719
Transport of 1-Octadeca-Trienoylglycerophosphocholine, Sn1-Lpc (18:3, Delta 6, 9, 12) | ATP [cytosol] + H2O [cytosol] + 1-Octadeca-Trienoylglycerophosphocholine, Sn1-Lpc (18:3, Delta 6, 9, 12) [cytosol] -> ADP [cytosol] + H+ [cytosol] + Pi [cytosol] + 1-Octadeca-Trienoylglycerophosphocholine, Sn1-Lpc (18:3, Delta 6, 9, 12) [extracellular] | several | 3.6.3.44, 3.6.3.1 | V3C99_001060 or V3C99_006669 or V3C99_008684 or V3C99_010198 | 9070263, 11355874, 25947375
Transport of 1-Octadeca-Trienoylglycerophosphocholine, Sn1-Lpc (18:3, Delta 6, 9, 12), Vescicular | 1-Octadeca-Trienoylglycerophosphocholine, Sn1-Lpc (18:3, Delta 6, 9, 12) [extracellular] -> 1-Octadeca-Trienoylglycerophosphocholine, Sn1-Lpc (18:3, Delta 6, 9, 12) [cytosol] | several | - | - | 10856719
Transport of 1-NoNADecanoylglycerophosphocholine, Sn1-Lpc (19:0) | ATP [cytosol] + H2O [cytosol] + 1-Nonadecanoylglycerophosphocholine, Sn1-Lpc (19:0) [cytosol] -> ADP [cytosol] + H+ [cytosol] + Pi [cytosol] + 1-Nonadecanoylglycerophosphocholine, Sn1-Lpc (19:0) [extracellular] | several | 3.6.3.44, 3.6.3.1 | V3C99_001060 or V3C99_006669 or V3C99_008684 or V3C99_010198 | 9070263, 11355874, 25947375
Transport of 1-NoNADecanoylglycerophosphocholine, Sn1-Lpc (19:0), Vescicular | 1-Nonadecanoylglycerophosphocholine, Sn1-Lpc (19:0) [extracellular] -> 1-Nonadecanoylglycerophosphocholine, Sn1-Lpc (19:0) [cytosol] | several | 3.6.3.44, 3.6.3.1 | - | 10856719
Transport of 1-Eicosenoylglycerophosphocholine (Delta 11) , Sn1-Lpc (20:1) | ATP [cytosol] + H2O [cytosol] + 1-Eicosenoylglycerophosphocholine (Delta 11) ,Sn1-Lpc (20:1) [cytosol] -> ADP [cytosol] + H+ [cytosol] + Pi [cytosol] + 1-Eicosenoylglycerophosphocholine (Delta 11) ,Sn1-Lpc (20:1) [extracellular] | several | 3.6.3.44, 3.6.3.1 | V3C99_001060 or V3C99_006669 or V3C99_008684 or V3C99_010198 | 9070263, 11355874, 25947375
Transport of 1-Eicosenoylglycerophosphocholine (Delta 11) , Sn1-Lpc (20:1), Vescicular | 1-Eicosenoylglycerophosphocholine (Delta 11) ,Sn1-Lpc (20:1) [extracellular] -> 1-Eicosenoylglycerophosphocholine (Delta 11) ,Sn1-Lpc (20:1) [cytosol] | several | 3.6.3.44, 3.6.3.1 | - | 10856719
Transport of 1-Dihomo-Linolenoylglycerophosphocholine (20:3, Delta 8, 11, 14), Lysopc A C20:3 | ATP [cytosol] + H2O [cytosol] + 1-Dihomo-Linolenoylglycerophosphocholine (20:3, Delta 8, 11, 14), Lysopc A C20:3 [cytosol] -> ADP [cytosol] + H+ [cytosol] + Pi [cytosol] + 1-Dihomo-Linolenoylglycerophosphocholine (20:3, Delta 8, 11, 14), Lysopc A C20:3 [extracellular] | several | 3.6.3.44, 3.6.3.1 | V3C99_001060 or V3C99_006669 or V3C99_008684 or V3C99_010198 | 9070263, 11355874, 25947375
Transport of 1-Dihomo-Linolenoylglycerophosphocholine (20:3, Delta 8, 11, 14), Lysopc A C20:3, Vescicular | 1-Dihomo-Linolenoylglycerophosphocholine (20:3, Delta 8, 11, 14), Lysopc A C20:3 [extracellular] -> 1-Dihomo-Linolenoylglycerophosphocholine (20:3, Delta 8, 11, 14), Lysopc A C20:3 [cytosol] | several | 3.6.3.44, 3.6.3.1 | - | 10856719
Transport of 1-Eicosatetraenoylglycerophosphocholine (Delta 8, 11, 14, 17), Sn1-Lpc (20:4) | ATP [cytosol] + H2O [cytosol] + 1-Eicosatetraenoylglycerophosphocholine (Delta 8, 11, 14, 17), Sn1-Lpc (20:4) [cytosol] -> ADP [cytosol] + H+ [cytosol] + Pi [cytosol] + 1-Eicosatetraenoylglycerophosphocholine (Delta 8, 11, 14, 17), Sn1-Lpc (20:4) [extracellular] | several | 3.6.3.44, 3.6.3.1 | V3C99_001060 or V3C99_006669 or V3C99_008684 or V3C99_010198 | 9070263, 11355874, 25947375
Transport of 1-Eicosatetraenoylglycerophosphocholine (Delta 8, 11, 14, 17), Sn1-Lpc (20:4), Vescicular | 1-Eicosatetraenoylglycerophosphocholine (Delta 8, 11, 14, 17), Sn1-Lpc (20:4) [extracellular] -> 1-Eicosatetraenoylglycerophosphocholine (Delta 8, 11, 14, 17), Sn1-Lpc (20:4) [cytosol] | several | 3.6.3.44, 3.6.3.1 | - | 10856719
Transport of 1-Eicosapentenoylglycerophosphocholine (Delta 5, 8, 11, 14, 17), Sn1-Lpc (20:5) | ATP [cytosol] + H2O [cytosol] + 1-Eicosapentenoylglycerophosphocholine (Delta 5, 8, 11, 14, 17), Sn1-Lpc (20:5) [cytosol] -> ADP [cytosol] + H+ [cytosol] + Pi [cytosol] + 1-Eicosapentenoylglycerophosphocholine (Delta 5, 8, 11, 14, 17), Sn1-Lpc (20:5) [extracellular] | several | 3.6.3.44, 3.6.3.1 | V3C99_001060 or V3C99_006669 or V3C99_008684 or V3C99_010198 | 9070263, 11355874, 25947375
Transport of 1-Eicosapentenoylglycerophosphocholine (Delta 5, 8, 11, 14, 17), Sn1-Lpc (20:5), Vescicular | 1-Eicosapentenoylglycerophosphocholine (Delta 5, 8, 11, 14, 17), Sn1-Lpc (20:5) [extracellular] -> 1-Eicosapentenoylglycerophosphocholine (Delta 5, 8, 11, 14, 17), Sn1-Lpc (20:5) [cytosol] | several | 3.6.3.44, 3.6.3.1 | - | 10856719
Transport of 1-Docosatetraenoylglycerophosphocholine (Delta 7, 10, 13, 16), Sn1-Lpc (22:4) | ATP [cytosol] + H2O [cytosol] + 1-Docosatetraenoylglycerophosphocholine (Delta 7, 10, 13, 16), Sn1-Lpc (22:4) [cytosol] -> ADP [cytosol] + H+ [cytosol] + Pi [cytosol] + 1-Docosatetraenoylglycerophosphocholine (Delta 7, 10, 13, 16), Sn1-Lpc (22:4) [extracellular] | several | 3.6.3.44, 3.6.3.1 | V3C99_001060 or V3C99_006669 or V3C99_008684 or V3C99_010198 | 9070263, 11355874, 25947375
Transport of 1-Docosatetraenoylglycerophosphocholine (Delta 7, 10, 13, 16), Sn1-Lpc (22:4), Vescicular | 1-Docosatetraenoylglycerophosphocholine (Delta 7, 10, 13, 16), Sn1-Lpc (22:4) [extracellular] -> 1-Docosatetraenoylglycerophosphocholine (Delta 7, 10, 13, 16), Sn1-Lpc (22:4) [cytosol] | several | 3.6.3.44, 3.6.3.1 | - | 10856719
Transport of 1-Docosapentenoylglycerophosphocholine (Delta 7, 10, 13, 16, 19), Sn1-Lpc (22:5)-W3 | ATP [cytosol] + H2O [cytosol] + 1-Docosapentenoylglycerophosphocholine (Delta 7, 10, 13, 16, 19), Sn1-Lpc (22:5)-W3 [cytosol] -> ADP [cytosol] + H+ [cytosol] + Pi [cytosol] + 1-Docosapentenoylglycerophosphocholine (Delta 7, 10, 13, 16, 19), Sn1-Lpc (22:5)-W3 [extracellular] | several | 3.6.3.44, 3.6.3.1 | V3C99_001060 or V3C99_006669 or V3C99_008684 or V3C99_010198 | 9070263, 11355874, 25947375
Transport of 1-Docosapentenoylglycerophosphocholine (Delta 7, 10, 13, 16, 19), Sn1-Lpc (22:5)-W3, Vescicular | 1-Docosapentenoylglycerophosphocholine (Delta 7, 10, 13, 16, 19), Sn1-Lpc (22:5)-W3 [extracellular] -> 1-Docosapentenoylglycerophosphocholine (Delta 7, 10, 13, 16, 19), Sn1-Lpc (22:5)-W3 [cytosol] | several | 3.6.3.44, 3.6.3.1 | - | 10856719
Transport of 1-Docosapentenoylglycerophosphocholine (Delta 4, 7, 10, 13, 16), Sn1-Lpc (22:5)-W6 | ATP [cytosol] + H2O [cytosol] + 1-Docosapentenoylglycerophosphocholine (Delta 4, 7, 10, 13, 16), Sn1-Lpc (22:5)-W6 [cytosol] -> ADP [cytosol] + H+ [cytosol] + Pi [cytosol] + 1-Docosapentenoylglycerophosphocholine (Delta 4, 7, 10, 13, 16), Sn1-Lpc (22:5)-W6 [extracellular] | several | 3.6.3.44, 3.6.3.1 | V3C99_001060 or V3C99_006669 or V3C99_008684 or V3C99_010198 | 9070263, 11355874, 25947375
Transport of 1-Docosapentenoylglycerophosphocholine (Delta 4, 7, 10, 13, 16), Sn1-Lpc (22:5)-W6, Vescicular | 1-Docosapentenoylglycerophosphocholine (Delta 4, 7, 10, 13, 16), Sn1-Lpc (22:5)-W6 [extracellular] -> 1-Docosapentenoylglycerophosphocholine (Delta 4, 7, 10, 13, 16), Sn1-Lpc (22:5)-W6 [cytosol] | several | 3.6.3.44, 3.6.3.1 | - | 10856719
Transport of 1-Lignocericylglycerophosphocholine (24:0), Lysopc A C24 | ATP [cytosol] + H2O [cytosol] + 1-Lignocericylglycerophosphocholine (24:0), Lysopc A C24 [cytosol] -> ADP [cytosol] + H+ [cytosol] + Pi [cytosol] + 1-Lignocericylglycerophosphocholine (24:0), Lysopc A C24 [extracellular] | several | 3.6.3.44, 3.6.3.1 | V3C99_001060 or V3C99_006669 or V3C99_008684 or V3C99_010198 | 9070263, 11355874, 25947375
Transport of 1-Lignocericylglycerophosphocholine (24:0), Lysopc A C24, Vescicular | 1-Lignocericylglycerophosphocholine (24:0), Lysopc A C24 [extracellular] -> 1-Lignocericylglycerophosphocholine (24:0), Lysopc A C24 [cytosol] | several | 3.6.3.44, 3.6.3.1 | - | 10856719
Transport of 1-Oleoylglycerophosphocholine (Delta 9) | ATP [cytosol] + H2O [cytosol] + 1-Oleoylglycerophosphocholine (Delta 9) [cytosol] -> ADP [cytosol] + H+ [cytosol] + Pi [cytosol] + 1-Oleoylglycerophosphocholine (Delta 9) [extracellular] | several | 3.6.3.44, 3.6.3.1 | V3C99_001060 or V3C99_006669 or V3C99_008684 or V3C99_010198 | 9070263, 11355874, 25947375
Transport of 1-Oleoylglycerophosphocholine (Delta 9), Vescicular | 1-Oleoylglycerophosphocholine (Delta 9) [extracellular] -> 1-Oleoylglycerophosphocholine (Delta 9) [cytosol] | several | 3.6.3.44, 3.6.3.1 | - | 10856719
Transport of 1-Palmitoleoylglycerophosphocholine (Delta 9) | ATP [cytosol] + H2O [cytosol] + 1-Palmitoleoylglycerophosphocholine (Delta 9) [cytosol] -> ADP [cytosol] + H+ [cytosol] + Pi [cytosol] + 1-Palmitoleoylglycerophosphocholine (Delta 9) [extracellular] | several | 3.6.3.44, 3.6.3.1 | V3C99_001060 or V3C99_006669 or V3C99_008684 or V3C99_010198 | 9070263, 11355874, 25947375
Transport of 1-Palmitoleoylglycerophosphocholine (Delta 9), Vescicular | 1-Palmitoleoylglycerophosphocholine (Delta 9) [extracellular] -> 1-Palmitoleoylglycerophosphocholine (Delta 9) [cytosol] | several | 3.6.3.44, 3.6.3.1 | - | 10856719
Transport of 1-Stearoylglycerophosphocholine | ATP [cytosol] + H2O [cytosol] + 1-Stearoylglycerophosphocholine [cytosol] -> ADP [cytosol] + H+ [cytosol] + Pi [cytosol] + 1-Stearoylglycerophosphocholine [extracellular] | several | 3.6.3.44, 3.6.3.1 | V3C99_001060 or V3C99_006669 or V3C99_008684 or V3C99_010198 | 9070263, 11355874, 25947375
Transport of 1-Stearoylglycerophosphocholine, Vescicular | 1-Stearoylglycerophosphocholine [extracellular] -> 1-Stearoylglycerophosphocholine [cytosol] | several | 3.6.3.44, 3.6.3.1 | - | 10856719
Transport of 1-Palmitoylglycerophosphocholine | ATP [cytosol] + H2O [cytosol] + 1-Palmitoylglycerophosphocholine [cytosol] -> ADP [cytosol] + H+ [cytosol] + Pi [cytosol] + 1-Palmitoylglycerophosphocholine [extracellular] | several | 3.6.3.44, 3.6.3.1 | V3C99_001060 or V3C99_006669 or V3C99_008684 or V3C99_010198 | 9070263, 11355874, 25947375
Transport of 1-Palmitoylglycerophosphocholine, Vescicular | 1-Palmitoylglycerophosphocholine [extracellular] -> 1-Palmitoylglycerophosphocholine [cytosol] | several | 3.6.3.44, 3.6.3.1 | - | 10856719
Facilitated Diffusion via Aquaporin into Extracellular Space | methylamine [cytosol] <-> methylamine [extracellular] | several | 3.6.3.44 | V3C99_013863 or V3C99_013864 or V3C99_013865 | 15948717
Transport via Proton Antiport (Ammonium Transporter Rh Type C Or Type B) into Extracellular Space | H+ [cytosol] + methylamine [extracellular] <-> H+ [extracellular] + methylamine [cytosol] | several | - | V3C99_014399 | -
MAR10082 | ATP [cytosol] + H2O [cytosol] + omega-muricholic acid [cytosol] -> ADP [cytosol] + H+ [cytosol] + Pi [cytosol] + omega-muricholic acid [extracellular] | several | - | V3C99_006669 or V3C99_010198 or V3C99_017265 | 17404808, 19498215
MAR10118 | 2 Na+ [extracellular] + omega-muricholic acid [extracellular] -> 2 Na+ [cytosol] + omega-muricholic acid [cytosol] | several | - | V3C99_000669 | 17404808, 19498215
MAR10103 | ATP [cytosol] + H2O [cytosol] + hyocholic acid [cytosol] -> ADP [cytosol] + H+ [cytosol] + Pi [cytosol] + hyocholic acid [extracellular] | several | - | V3C99_006669 or V3C99_010198 or V3C99_017265 | 17404808, 19498215
MAR10119 | 2 Na+ [extracellular] + hyocholic acid [extracellular] -> 2 Na+ [cytosol] + hyocholic acid [cytosol] | several | - | V3C99_000669 | 17404808, 19498215
MAR10110 | ATP [cytosol] + H2O [cytosol] + dehydrocholic acid [cytosol] -> ADP [cytosol] + H+ [cytosol] + Pi [cytosol] + dehydrocholic acid [extracellular] | several | - | V3C99_006669 or V3C99_010198 or V3C99_017265 | 17404808, 19498215
MAR10120 | 2 Na+ [extracellular] + dehydrocholic acid [extracellular] -> 2 Na+ [cytosol] + dehydrocholic acid [cytosol] | several | - | V3C99_000669 | 17404808, 19498215
MAR10125 | ATP [cytosol] + H2O [cytosol] + tauro-hyodeoxycholic acid [cytosol] -> ADP [cytosol] + H+ [cytosol] + Pi [cytosol] + tauro-hyodeoxycholic acid [extracellular] | several | - | V3C99_006669 or V3C99_010198 or V3C99_017265 | 17404808, 19498215
MAR10127 | 2 Na+ [extracellular] + tauro-hyodeoxycholic acid [extracellular] -> 2 Na+ [cytosol] + tauro-hyodeoxycholic acid [cytosol] | several | - | V3C99_000669 | 17404808, 19498215

Subsystem: Transport reactions